MapMan bin: Chromatin organisation > post-translational histone modification > histone lysine methylation > COMPASS histone trimethylation complex
Species: Allium sativum
Database: MapMan bin assignment (PLAZA 5.0)
Identifier: 12.3.3.1
Parent bin: Chromatin organisation > post-translational histone modification > histone lysine methylation
Child terms with annotated genes: Chromatin organisation > post-translational histone modification > histone lysine methylation > COMPASS histone trimethylation complex > component ASH2 (1); Chromatin organisation > post-translational histone modification > histone lysine methylation > COMPASS histone trimethylation complex > component RBL (5); Chromatin organisation > post-translational histone modification > histone lysine methylation > COMPASS histone trimethylation complex > component WDR5 (8); Chromatin organisation > post-translational histone modification > histone lysine methylation > COMPASS histone trimethylation complex > auxiliary component S2Lb (1)

Chromatin organisation > post-translational histone modification > histone lysine methylation > COMPASS histone trimethylation complex > component ASH2 (1):
Asa5G05833

Chromatin organisation > post-translational histone modification > histone lysine methylation > COMPASS histone trimethylation complex > component RBL (5):
- Asa6G04770
- Asa1G01541
- Asa6G04768
- Asa6G04769
- Asa1G01542

Chromatin organisation > post-translational histone modification > histone lysine methylation > COMPASS histone trimethylation complex > component WDR5 (8):
- Asa0G04522
- Asa2G03112
- Asa5G02682
- Asa6G06465
- Asa8G05492
- Asa1G01173
- Asa2G04162
- Asa7G05989

Chromatin organisation > post-translational histone modification > histone lysine methylation > COMPASS histone trimethylation complex > auxiliary component S2Lb (1):
- Asa2G00357
